# Cationic antimicrobial peptide (CAMP) resistance - Shewanella rhizosphaerae
KEGG pathway srhs01503
Organism: Shewanella rhizosphaerae (Prokaryotes > Bacteria > other Gammaproteobacteria > Shewanella)
Derived from the reference map by orthology, which does not show that the pathway is active here.
Class: Human Diseases > Drug resistance: antimicrobial

Interactions and regulation (reference wiring, genes placed by orthology)
* C18G peptide activates K0I63_12170 [phoQ]/K0I63_13940 [phoQ].
* K0I63_12170 [phoQ]/K0I63_13940 [phoQ] activates K0I63_12165 [phoP]/K0I63_13935 [phoP].
* Polymyxin B (INN)/Colistin (INN) activates K0I63_04160 [parS].
* K0I63_12940 [sapA] binds K0I63_12945 [sapB].
* K0I63_18460 [cpxA] activates K0I63_18455 [cpxR].
* K0I63_18455 [cpxR] induces expression of K0I63_02880 [amiABC], K0I63_05105 [ldtA_B_C_E], K0I63_01375 [dsbA]/K0I63_12315 [dsbA] and K0I63_04280 [PPIA]/K0I63_14950 [PPIA].
* K0I63_12955 [sapD] binds K0I63_12945 [sapB].
* K0I63_12960 [sapF] binds K0I63_12950 [sapC].
* K0I63_00150 [acrA] group (K0I63_00150 [acrA], K0I63_00215 [acrA], K0I63_05900 [acrA], K0I63_05975 [acrA], K0I63_08445 [acrA], K0I63_09570 [acrA], K0I63_12640 [acrA], K0I63_19665 [acrA]) binds K0I63_00155 [acrB] group (K0I63_00155 [acrB], K0I63_00210 [acrB], K0I63_05905 [acrB], K0I63_05980 [acrB], K0I63_08440 [acrB], K0I63_09575 [acrB], K0I63_12645 [acrB], K0I63_19660 [acrB]).
* The complex of K0I63_00150 [acrA] group + K0I63_00155 [acrB] group binds tolC/K0I63_02100 [tolC].
* lpxA activates KDO2-lipid A.

Genes
* K0I63_12170: GHKL domain-containing protein [K07637; EC 2.7.13.3]
* K0I63_13940: GHKL domain-containing protein [K07637; EC 2.7.13.3]
* K0I63_12165: response regulator [K07660]
* K0I63_13935: response regulator transcription factor [K07660]
* K0I63_04160: two-component sensor histidine kinase [K18072; EC 2.7.13.3]
* K0I63_10560: phosphoethanolamine--lipid A transferase [K03760; EC 2.7.8.43]
* K0I63_12940: ABC transporter substrate-binding protein [K19226]
* K0I63_12945: ABC transporter permease subunit [K19227]
* K0I63_12950: ABC transporter permease subunit [K19228]
* K0I63_12955: ATP-binding cassette domain-containing protein [K19229]
* K0I63_12960: ATP-binding cassette domain-containing protein [K19230]
* K0I63_18460: HAMP domain-containing protein [K07640; EC 2.7.13.3]
* K0I63_18455: response regulator [K07662]
* K0I63_02880: N-acetylmuramoyl-L-alanine amidase [K01448; EC 3.5.1.28]
* K0I63_05105: L,D-transpeptidase family protein [K19236]
* K0I63_01375: thiol:disulfide interchange protein DsbA/DsbL [K03673; EC 1.8.4.15]
* K0I63_12315: thiol:disulfide interchange protein DsbA/DsbL [K03673; EC 1.8.4.15]
* K0I63_04280: peptidylprolyl isomerase [K03767; EC 5.2.1.8]
* K0I63_14950: peptidyl-prolyl cis-trans isomerase [K03767; EC 5.2.1.8]
* K0I63_00150: efflux RND transporter periplasmic adaptor subunit [K03585]
* K0I63_00215: efflux RND transporter periplasmic adaptor subunit [K03585]
* K0I63_05900: efflux RND transporter periplasmic adaptor subunit [K03585]
* K0I63_05975: efflux RND transporter periplasmic adaptor subunit [K03585]
* K0I63_08445: efflux RND transporter periplasmic adaptor subunit [K03585]
* K0I63_09570: efflux RND transporter periplasmic adaptor subunit [K03585]
* K0I63_12640: efflux RND transporter periplasmic adaptor subunit [K03585]
* K0I63_19665: efflux RND transporter periplasmic adaptor subunit [K03585]
* K0I63_00155: efflux RND transporter permease subunit [K18138]
* K0I63_00210: efflux RND transporter permease subunit [K18138]
* K0I63_05905: multidrug efflux RND transporter permease subunit [K18138]
* K0I63_05980: multidrug efflux RND transporter permease subunit [K18138]
* K0I63_08440: efflux RND transporter permease subunit [K18138]
* K0I63_09575: efflux RND transporter permease subunit [K18138]
* K0I63_12645: efflux RND transporter permease subunit [K18138]
* K0I63_19660: multidrug efflux RND transporter permease subunit [K18138]
* K0I63_02100: TolC family protein [K12340]
* tolC (K0I63_02755): outer membrane channel protein TolC [K12340]
* lpxA (K0I63_13575): acyl-ACP--UDP-N-acetylglucosamine O-acyltransferase [K00677; EC 2.3.1.129]
